Organism: Demequina lutea. Proteins placed by automatic annotation (unreviewed entries).

Member: glucuronate isomerase (EC 5.3.1.12). Genes: BKA03_002624 (A0A7Y9ZEI1)
  D-glucuronate = D-fructuronate [RHEA:13049]
Member: mannonate dehydratase (EC 4.2.1.8). Genes: uxuA (BKA03_002626, A0A7Y9ZBU9)
  D-mannonate = 2-dehydro-3-deoxy-D-gluconate + H2O [RHEA:20097]

Pathway: pentose and glucuronate interconversion (carbohydrate metabolism) in Demequina lutea.
